AGPAT4: predicted functional interactions
Reactome functional interaction network. Organism: Homo sapiens.

AGPAT4 has a predicted functional interaction (classifier score) with AGPAT3 (0.91), AGPAT5 (0.90).